Bacterial cellulose biosynthesis in Martelella mediterranea DSM 17316

Class: Glycan metabolism. Proteins placed by automatic annotation (unreviewed entries).

Member: cellulose synthase (UDP-forming) (EC 2.4.1.12). Genes: bcsA (Mame_00980, A0A1U9YY50)
  [(1->4)-beta-D-glucosyl](n) + UDP-alpha-D-glucose = [(1->4)-beta-D-glucosyl](n+1) + UDP + H(+) [RHEA:19929]
Other members. Genes: Mame_00981 (A0A1U9YY43), Mame_02629 (A0A1U9Z2N0)
